Organism: Paucilactobacillus oligofermentans DSM 15707 = LMG 22743. Proteins placed by automatic annotation (unreviewed entries).

Sub-pathway: 7,8-dihydroneopterin triphosphate from GTP
Step 1 of 1: GTP cyclohydrolase I (EC 3.5.4.16). Genes: folE (FC70_GL000616, A0A0R1RGD2)
  GTP + H2O = 7,8-dihydroneopterin 3'-triphosphate + formate + H(+) [RHEA:17473]

Pathway: 7,8-dihydroneopterin triphosphate biosynthesis (cofactor biosynthesis) in Paucilactobacillus oligofermentans DSM 15707 = LMG 22743.
